# Phenylalanine metabolism - Microbacterium maritypicum
KEGG pathway mliq00360
Organism: Microbacterium maritypicum (Prokaryotes > Bacteria > Actinomycetota > Microbacterium)
Projected from a reference pathway through KEGG orthologs, so not all of it need apply to this organism.
Class: Metabolism > Amino acid metabolism

Phenylacetate degradation, phenylaxetate => acetyl-CoA/succinyl-CoA (module M00878, partly present):
Step 1: Phenylacetic acid => Phenylacetyl-CoA. ATP + Phenylacetic acid + CoA <=> AMP + Diphosphate + Phenylacetyl-CoA (R02539, EC 6.2.1.30). Catalysed by phenylacetate-CoA ligase: paaF (NMQ05_05800).
Step 2: Phenylacetyl-CoA => 2-(1,2-Epoxy-1,2-dihydrophenyl)acetyl-CoA. Phenylacetyl-CoA + Oxygen + NADPH + H+ <=> 2-(1,2-Epoxy-1,2-dihydrophenyl)acetyl-CoA + H2O + NADP+ (R09838, EC 1.14.13.149). Catalysed by ring-1,2-phenylacetyl-CoA epoxidase subunit PaaA: paaA (NMQ05_05760); ring-1,2-phenylacetyl-CoA epoxidase subunit PaaB: paaB (NMQ05_05755); ring-1,2-phenylacetyl-CoA epoxidase subunit PaaC: paaC (NMQ05_05750); ring-1,2-phenylacetyl-CoA epoxidase subunit PaaD: paaJ (NMQ05_05745); ring-1,2-phenylacetyl-CoA epoxidase subunit PaaE: paaK (NMQ05_05740).
Step 3: 2-(1,2-Epoxy-1,2-dihydrophenyl)acetyl-CoA <=> 2-Oxepin-2(3H)-ylideneacetyl-CoA (R09837, EC 5.3.3.18). Catalysed by 2-(1,2-epoxy-1,2-dihydrophenyl)acetyl-CoA isomerase: NMQ05_04050.
Step 4: 2-Oxepin-2(3H)-ylideneacetyl-CoA => 3-Oxo-5,6-dehydrosuberyl-CoA semialdehyde. 2-Oxepin-2(3H)-ylideneacetyl-CoA + H2O <=> 3-Oxo-5,6-dehydrosuberyl-CoA semialdehyde (R09836, EC 3.3.2.12). Catalysed by oxepin-CoA hydrolase / 3-oxo-5,6-dehydrosuberyl-CoA semialdehyde dehydrogenase: paaZ (NMQ05_05810).
Step 5: 3-Oxo-5,6-dehydrosuberyl-CoA semialdehyde => 3-Oxo-5,6-dehydrosuberyl-CoA. 3-Oxo-5,6-dehydrosuberyl-CoA semialdehyde + NADP+ + H2O <=> 3-Oxo-5,6-dehydrosuberyl-CoA + NADPH + H+ (R09820, EC 1.2.1.91). Catalysed by oxepin-CoA hydrolase / 3-oxo-5,6-dehydrosuberyl-CoA semialdehyde dehydrogenase: paaZ.
Step 6: 3-Oxo-5,6-dehydrosuberyl-CoA => 5-Carboxy-2-pentenoyl-CoA. 3-Oxo-5,6-dehydrosuberyl-CoA + CoA <=> 5-Carboxy-2-pentenoyl-CoA + Acetyl-CoA (R09839, EC 2.3.1.223). Catalysed by 2-(1,2-epoxy-1,2-dihydrophenyl)acetyl-CoA isomerase: NMQ05_04050.
Step 7: 5-Carboxy-2-pentenoyl-CoA => (3S)-3-Hydroxyadipyl-CoA. 5-Carboxy-2-pentenoyl-CoA + H2O <=> (3S)-3-Hydroxyadipyl-CoA (R06942, EC 4.2.1.17). Catalysed by enoyl-CoA hydratase: NMQ05_15955.
Step 8: (3S)-3-Hydroxyadipyl-CoA => 3-Oxoadipyl-CoA. (3S)-3-Hydroxyadipyl-CoA + NAD+ <=> 3-Oxoadipyl-CoA + NADH + H+ (R06941, EC 1.1.1.157). Catalysed by 3-hydroxybutyryl-CoA dehydrogenase: NMQ05_05815.
Step 9: 3-Oxoadipyl-CoA => Succinyl-CoA. Reaction R00829. No gene is listed for this step.

Further reactions:
  trans-Cinnamate => cis-3-(3-Carboxyethenyl)-3,5-cyclohexadiene-1,2-diol. trans-Cinnamate + Oxygen + NADH + H+ <=> cis-3-(3-Carboxyethenyl)-3,5-cyclohexadiene-1,2-diol + NAD+ (R06783, EC 1.14.12.19). Catalysed by 3-phenylpropionate/trans-cinnamate dioxygenase ferredoxin component: NMQ05_08070.
  Phenylpropanoate => cis-3-(Carboxy-ethyl)-3,5-cyclo-hexadiene-1,2-diol. Phenylpropanoate + Oxygen + NADH + H+ <=> cis-3-(Carboxy-ethyl)-3,5-cyclo-hexadiene-1,2-diol + NAD+ (R06782, EC 1.14.12.19). Catalysed by 3-phenylpropionate/trans-cinnamate dioxygenase ferredoxin component: NMQ05_08070.
  Phenylacetyl-CoA => Phenylacetic acid. Phenylacetyl-CoA + H2O <=> Phenylacetic acid + CoA (R09840, EC 3.1.2.-). Catalysed by acyl-CoA thioesterase: paaI (NMQ05_05795).
  Phenylpyruvate <=> L-Phenylalanine. L-Phenylalanine + 2-Oxoglutarate <=> Phenylpyruvate + L-Glutamate (R00694, EC 2.6.1.1, 2.6.1.9). Catalysed by aspartate aminotransferase: NMQ05_14395; histidinol-phosphate aminotransferase: NMQ05_06555, hisC (NMQ05_12730), NMQ05_17425.
  2-Phenylacetamide => Phenylacetic acid. 2-Phenylacetamide + H2O <=> Phenylacetic acid + Ammonia (R02540, EC 3.5.1.4). Catalysed by amidase: NMQ05_15240.
  Phenethylamine <=> Phenylacetaldehyde. Phenethylamine + Oxygen + H2O <=> Phenylacetaldehyde + Ammonia + Hydrogen peroxide (R02613, EC 1.4.3.21). Catalysed by primary-amine oxidase: NMQ05_12590.
